A KEGG organism pathway
Organism: Rhinolophus hipposideros (lesser horseshoe bat) (Eukaryotes > Animals > Mammals > Chiroptera)
Genes are placed on KEGG's reference pathway by orthology. The organism may not use every step.
Only part of this genome's gene assignments is listed here.

[Reactions]
1-(1-Alkenyl)-sn-glycero-3-phosphocholine => sn-Glycero-3-phosphocholine. 1-(1-Alkenyl)-sn-glycero-3-phosphocholine + H2O <=> Aldehyde + sn-Glycero-3-phosphocholine (R02745, EC 3.3.2.2). Catalysed by alkenylglycerophosphocholine hydrolase: TMEM86B (308489409), TMEM86A (308503744).
sn-Glycero-3-phosphoethanolamine => 1-(1-Alkenyl)-sn-glycero-3-phosphoethanolamine. 1-(1-Alkenyl)-sn-glycero-3-phosphoethanolamine + H2O <=> Aldehyde + sn-Glycero-3-phosphoethanolamine (R03415, EC 3.3.2.2). Catalysed by alkenylglycerophosphocholine hydrolase: TMEM86B, TMEM86A.
1-(1-Alkenyl)-sn-glycero-3-phosphoethanolamine => O-1-Alk-1-enyl-2-acyl-sn-glycero-3-phosphoethanolamine. Acyl-CoA + 1-(1-Alkenyl)-sn-glycero-3-phosphoethanolamine <=> CoA + O-1-Alk-1-enyl-2-acyl-sn-glycero-3-phosphoethanolamine (R04413, EC 2.3.1.121). Catalysed by lysophospholipid acyltransferase: LPCAT4 (308497469).
O-1-Alk-1-enyl-2-acyl-sn-glycero-3-phosphoethanolamine => 1-(1-Alkenyl)-sn-glycero-3-phosphoethanolamine. O-1-Alk-1-enyl-2-acyl-sn-glycero-3-phosphoethanolamine + H2O <=> 1-(1-Alkenyl)-sn-glycero-3-phosphoethanolamine + Carboxylate (R07379, EC 3.1.1.4). Catalysed by secretory phospholipase A2: PLA2G12A (308488492), PLA2G1B (308492524), PLA2G3 (308492632), PLA2G10 (308493439), PLA2G2C (308500407), PLA2G2D (308500408), PLA2G5 (308500409), PLA2G2E (308500784), PLA2G2A (308501081), PLA2G12B (308508120); phospholipase B1, membrane-associated: PLB1 (308505770); cytosolic phospholipase A2: PLA2G4A (308487767), PLA2G4F (308497563), PLA2G4E (308497718), PLA2G4D (308498174); calcium-independent phospholipase A2: PLA2G6 (308501755).
1-(1-Alkenyl)-sn-glycero-3-phosphoethanolamine => 1-(1-Alkenyl)-sn-glycerol. 1-(1-Alkenyl)-sn-glycero-3-phosphoethanolamine + H2O <=> 1-(1-Alkenyl)-sn-glycerol + Ethanolamine phosphate (R07380, EC 3.1.4.-). Catalysed by ectonucleotide pyrophosphatase/phosphodiesterase family member 6: ENPP6 (308496787).
1-(1-Alkenyl)-sn-glycero-3-phosphoethanolamine => 1-(1-Alkenyl)-sn-glycero-3-phosphate. 1-(1-Alkenyl)-sn-glycero-3-phosphoethanolamine + H2O <=> 1-(1-Alkenyl)-sn-glycero-3-phosphate + Ethanolamine (R07388, EC 3.1.4.39). Catalysed by ectonucleotide pyrophosphatase/phosphodiesterase family member 2: ENPP2 (308506904); lysophospholipase D: GDPD1 (308488125).
O-1-Alk-1-enyl-2-acyl-sn-glycero-3-phosphoethanolamine => 2-Acyl-1-(1-alkenyl)-sn-glycero-3-phosphate. O-1-Alk-1-enyl-2-acyl-sn-glycero-3-phosphoethanolamine + H2O <=> 2-Acyl-1-(1-alkenyl)-sn-glycero-3-phosphate + Ethanolamine (R07385, EC 3.1.4.4). Catalysed by phospholipase D1/2: PLD2 (308488179), PLD1 (308507597); phospholipase D3/4: PLD3 (308489515), PLD4 (308497741).
2-Acetyl-1-alkyl-sn-glycero-3-phosphocholine => 1-Organyl-2-lyso-sn-glycero-3-phosphocholine. 2-Acetyl-1-alkyl-sn-glycero-3-phosphocholine + H2O <=> 1-Organyl-2-lyso-sn-glycero-3-phosphocholine + Acetate (R04452, EC 3.1.1.47). Catalysed by platelet-activating factor acetylhydrolase IB subunit beta/gamma: PAFAH1B3 (308490109), PAFAH1B2 (308503699).
1-Organyl-2-lyso-sn-glycero-3-phosphocholine => 2-Acetyl-1-alkyl-sn-glycero-3-phosphocholine. Acetyl-CoA + 1-Organyl-2-lyso-sn-glycero-3-phosphocholine <=> CoA + 2-Acetyl-1-alkyl-sn-glycero-3-phosphocholine (R03437, EC 2.3.1.67). Catalysed by lysophospholipid acyltransferase: LPCAT4.
1-Radyl-2-acyl-sn-glycero-3-phosphocholine => 1-Organyl-2-lyso-sn-glycero-3-phosphocholine. 1-Radyl-2-acyl-sn-glycero-3-phosphocholine + H2O <=> 1-Organyl-2-lyso-sn-glycero-3-phosphocholine + Carboxylate (R07387, EC 3.1.1.4). Catalysed by secretory phospholipase A2: PLA2G12A, PLA2G1B, PLA2G3, PLA2G10, PLA2G2C, PLA2G2D, PLA2G5, PLA2G2E, PLA2G2A, PLA2G12B; phospholipase B1, membrane-associated: PLB1; cytosolic phospholipase A2: PLA2G4A, PLA2G4F, PLA2G4E, PLA2G4D; calcium-independent phospholipase A2: PLA2G6.
2-Acyl-1-alkyl-sn-glycero-3-phosphate => 1-Alkyl-2-acylglycerol. 2-Acyl-1-alkyl-sn-glycero-3-phosphate + H2O <=> 1-Alkyl-2-acylglycerol + Orthophosphate (R04162, EC 3.1.3.4). Catalysed by phospholipid phosphatase: PLPP1 (308499872), PLPP3 (308501431), PLPP2 (308509541).
Galactosyl-1-alkyl-2-acylglycerol => Seminolipid. 3'-Phosphoadenylyl sulfate + Galactosyl-1-alkyl-2-acylglycerol <=> Adenosine 3',5'-bisphosphate + Seminolipid (R10805, EC 2.8.2.11). Catalysed by galactosylceramide sulfotransferase: GAL3ST1 (308492457).

The pathway described above: Ether lipid metabolism - Rhinolophus hipposideros (lesser horseshoe bat)
KEGG pathway rhii00565
Class: Metabolism > Lipid metabolism
